One subsystem of 1192864.20 (emmamglass/ProbioticsAndWomensHealth), a genome-scale metabolic model of Leptospira mayottensis 200901116: 5 reactions and 4 genes.
The model file names no subsystems; reactions are grouped by the subsystem or pathway that their identifiers have in BiGG, VMH, KEGG or MetaCyc, so a group may be only a fragment of its pathway.
The model names genes by KEGG entries, such as lbj:LBJ_2710. These are probably homologs, not this organism's own genes.

1. cholesterol ester acylhydrolase, EC 3.1.1.13
   Cholesterol ester + H2O <-> Carboxylic acid + Cholesterol + H+  (cytosol)
   Genes: lbj:LBJ_2710 or lmay:DPV73_07165

2. 5alpha-cholest-7-en-3beta-ol, NAD(P)H:oxygen 5-oxidoreductase, EC 1.14.21.6
   Episterol + NADP <-> 5-Dehydroepisterol + NADPH + H+  (cytosol)
   Genes: hch:HCH_01597 or lmay:DPV73_10370

3. R07491, EC 1.14.21.6, 1.3.3.-
   Episterol <-> 2 H+ + 5-Dehydroepisterol  (cytosol)
   Genes: hch:HCH_01597 or lmay:DPV73_10370

4. rxn07317, EC 1.14.21.6
   delta7-Avenasterol <-> 5-Dehydroavenasterol + 2 H+  (cytosol)
   Genes: hch:HCH_01597 or lmay:DPV73_10370

5. Delta7-Sterol-C5(6)-Desaturase, EC 1.14.21.6
   Lathosterol + NADPH + O2 + H+ -> Provitamin D3 + 2 H2O + NADP  (cytosol)
   Genes: hch:HCH_01597 or lmay:DPV73_10370

Genes: lbj:LBJ_2710, lmay:DPV73_07165, hch:HCH_01597, lmay:DPV73_10370

Subsystem: Steroid biosynthesis